Organism: Leptospira harrisiae. Proteins placed by automatic annotation (unreviewed entries).

Sub-pathway: 5-aminolevulinate from L-glutamyl-tRNA(Glu)
Step 2 of 2: glutamate-1-semialdehyde 2,1-aminomutase (EC 5.4.3.8). Genes: hemL (CH364_04725, A0A2N0AMN8)
  (S)-4-amino-5-oxopentanoate = 5-aminolevulinate [RHEA:14265]

Sub-pathway: coproporphyrinogen-III from 5-aminolevulinate
Step 1 of 4: porphobilinogen synthase (EC 4.2.1.24). Genes: CH364_04730 (A0A2N0AMK0)
  2 5-aminolevulinate = porphobilinogen + 2 H2O + H(+) [RHEA:24064]

Sub-pathway: protoporphyrinogen-IX from coproporphyrinogen-III (AdoMet route)
Step 1 of 1: coproporphyrinogen dehydrogenase (EC 1.3.98.3). Genes: hemN (CH364_04715, A0A2N0AMQ6)
  coproporphyrinogen III + 2 S-adenosyl-L-methionine = protoporphyrinogen IX + 2 5'-deoxyadenosine + 2 L-methionine + 2 CO2 [RHEA:15425]

Pathway: protoporphyrin-IX biosynthesis (porphyrin-containing compound metabolism) in Leptospira harrisiae.
